Organism: Bradyrhizobium erythrophlei. Proteins placed by automatic annotation (unreviewed entries).

Sub-pathway: N(2)-acetyl-L-ornithine from L-glutamate
Step 1 of 4: amino-acid N-acetyltransferase (EC 2.3.1.1); glutamate N-acetyltransferase (EC 2.3.1.35). Genes: argJ (SAMN05444170_3117, A0A1M7TZH3)
  L-glutamate + acetyl-CoA = N-acetyl-L-glutamate + CoA + H(+) [RHEA:24292]
  N(2)-acetyl-L-ornithine + L-glutamate = N-acetyl-L-glutamate + L-ornithine [RHEA:15349]
Step 2 of 4: acetylglutamate kinase (EC 2.7.2.8). Genes: argB (SAMN05444170_3278, A0A1M7U160)
  N-acetyl-L-glutamate + ATP = N-acetyl-L-glutamyl 5-phosphate + ADP [RHEA:14629]
Step 3 of 4: N-acetyl-gamma-glutamyl-phosphate reductase (EC 1.2.1.38). Genes: argC (SAMN05444170_7089, A0A1M7UWA7), argC (SAMN05444170_7090, A0A1M7UWG5)
  N-acetyl-L-glutamate 5-semialdehyde + phosphate + NADP(+) = N-acetyl-L-glutamyl 5-phosphate + NADPH + H(+) [RHEA:21588]
Step 4 of 4: acetylornithine transaminase (EC 2.6.1.11). Genes: argD (SAMN05444170_2221, A0A1M7TNM9)
  N(2)-acetyl-L-ornithine + 2-oxoglutarate = N-acetyl-L-glutamate 5-semialdehyde + L-glutamate [RHEA:18049]

Sub-pathway: carbamoyl phosphate from bicarbonate
Step 1 of 1: carbamoyl-phosphate synthase (glutamine-hydrolyzing) (EC 6.3.5.5). Genes: carA (SAMN05444170_1559, A0A1M7TFR4)
  hydrogencarbonate + L-glutamine + 2 ATP + H2O = carbamoyl phosphate + L-glutamate + 2 ADP + phosphate + 2 H(+) [RHEA:18633]
  L-glutamine + H2O = L-glutamate + NH4(+) [RHEA:15889]
Step 1 of 1: carbamoyl-phosphate synthase (glutamine-hydrolyzing) (EC 6.3.5.5); carbamoyl-phosphate synthase (ammonia) (EC 6.3.4.16). Genes: carB (SAMN05444170_1564, A0A1M7TFU0)
  hydrogencarbonate + L-glutamine + 2 ATP + H2O = carbamoyl phosphate + L-glutamate + 2 ADP + phosphate + 2 H(+) [RHEA:18633]
  hydrogencarbonate + NH4(+) + 2 ATP = carbamoyl phosphate + 2 ADP + phosphate + 2 H(+) [RHEA:18029]

Sub-pathway: L-arginine from L-ornithine and carbamoyl phosphate
Step 2 of 3: argininosuccinate synthase (EC 6.3.4.5). Genes: SAMN05444170_2666 (A0A1M7TTT5)
  L-citrulline + L-aspartate + ATP = 2-(N(omega)-L-arginino)succinate + AMP + diphosphate + H(+) [RHEA:10932]
Step 3 of 3: argininosuccinate lyase (EC 4.3.2.1). Genes: argH (SAMN05444170_3700, A0A1M7U670)
  2-(N(omega)-L-arginino)succinate = fumarate + L-arginine [RHEA:24020]

Pathway: L-arginine biosynthesis (amino-acid biosynthesis) in Bradyrhizobium erythrophlei.
